S-adenosyl-L-methionine biosynthesis in Bizionia paragorgiae

Class: Amino-acid biosynthesis. Proteins placed by automatic annotation (unreviewed entries).

Sub-pathway: S-adenosyl-L-methionine from L-methionine
Step 1 of 1: methionine adenosyltransferase (EC 2.5.1.6). Genes: metK (SAMN04487990_1222, A0A1H4CTZ4)
  L-methionine + ATP + H2O = S-adenosyl-L-methionine + phosphate + diphosphate [RHEA:21080]
